A KEGG organism pathway
Organism: Methylocaldum marinum (Prokaryotes > Bacteria > other Gammaproteobacteria > Methylocaldum)
Derived from the reference map by orthology, which does not show that the pathway is active here.

Reactions
Daidzin => Daidzein. Daidzin + H2O <=> Daidzein + beta-D-Glucose (R13051, EC 3.2.1.21). Catalysed by beta-glucosidase: sS8_1585.
Genistin => Genistein. Genistin + H2O <=> Genistein + beta-D-Glucose (R13052, EC 3.2.1.21). Catalysed by beta-glucosidase: sS8_1585.
Isoquercitrin => Quercetin. Isoquercitrin + H2O <=> Quercetin + beta-D-Glucose (R13065, EC 3.2.1.21). Catalysed by beta-glucosidase: sS8_1585.
Naringenin 7-O-beta-D-glucoside => Naringenin. Naringenin 7-O-beta-D-glucoside + H2O <=> Naringenin + beta-D-Glucose (R13081, EC 3.2.1.21). Catalysed by beta-glucosidase: sS8_1585.

Name of this pathway: Degradation of flavonoids - Methylocaldum marinum
KEGG pathway mmai00946
Class: Metabolism > Biosynthesis of other secondary metabolites
